One subsystem of AGORA2 Flavonifractor plautii ERR1022312, a genome-scale metabolic model of Flavonifractor plautii ERR1022312, version 2.01: 16 reactions and 19 genes.

1. 5-deoxyadenosine nuclosidase
   5-Deoxyadenosine + H2O => 5-deoxyribose + Adenine  (cytosol)

2. acetylornithine transaminase, EC 2.6.1.11
   N(2)-acetyl-L-ornithine + 2-Oxoglutarate <=> 2-acetamido-5-oxopentanoate + L-glutamate  (cytosol)
   Genes: ERR1022312.contigs.RAST.CDS.4753

3. glutamate 5-kinase, EC 2.7.2.11
   ATP + L-glutamate => ADP + L-Glutamate 5-phosphate  (cytosol)
   Genes: ERR1022312.contigs.RAST.CDS.3455

4. Glutamate-5-semialdehyde dehydrogenase, reversible, EC 1.2.1.41
   L-Glutamate 5-phosphate + H+ + NADPH <=> L-Glutamate 5-semialdehyde + NADP+ + phosphate  (cytosol)
   Genes: ERR1022312.contigs.RAST.CDS.3456

5. ornithine transacetylase, EC 2.3.1.35
   N(2)-acetyl-L-ornithine + L-glutamate <=> N-acetyl-L-glutamate(2-) + Ornithine  (cytosol)
   Genes: ERR1022312.contigs.RAST.CDS.1589 or ERR1022312.contigs.RAST.CDS.4751

6. acetylglutamate kinase, EC 2.7.2.8
   N-acetyl-L-glutamate(2-) + ATP => N-acetyl-L-gamma-glutamyl phosphate(3-) + ADP  (cytosol)
   Genes: ERR1022312.contigs.RAST.CDS.4752

7. arginine decarboxylase, EC 4.1.1.19
   L-arginine + H+ => agmatinium(2+) + CO2  (cytosol)
   Genes: ERR1022312.contigs.RAST.CDS.2297

8. agmatinase, EC 3.5.3.11
   agmatinium(2+) + H2O => Putrescine + Urea  (cytosol)
   Genes: ERR1022312.contigs.RAST.CDS.600

9. Carbamate kinase
   ATP + CO2 + Ammonium => ADP + Carbamoyl phosphate + 2 H+  (cytosol)
   Genes: ERR1022312.contigs.RAST.CDS.188

10. L-Erythro-4-Hydroxyglutamate:2-Oxoglutarate Aminotransferase, EC 2.6.1.1
   2-Oxoglutarate + erythro-4-hydroxy-L-glutamate(1-) => 4-hydroxy-2-oxoglutarate(2-) + L-glutamate  (cytosol)
   Genes: ERR1022312.contigs.RAST.CDS.2274 or ERR1022312.contigs.RAST.CDS.3063 or ERR1022312.contigs.RAST.CDS.1835 or ERR1022312.contigs.RAST.CDS.845

11. 2-dehydro-3-deoxy-phosphogluconate aldolase, EC 4.1.2.14
   4-hydroxy-2-oxoglutarate(2-) <=> glyoxylate + Pyruvate  (cytosol)
   Genes: (ERR1022312.contigs.RAST.CDS.1376 or ERR1022312.contigs.RAST.CDS.940) and (ERR1022312.contigs.RAST.CDS.1376 or ERR1022312.contigs.RAST.CDS.940)

12. methylthioadenosine nucleosidase, EC 3.2.2.16
   5-Methylthioadenosine + H2O => 5-Methylthio-D-ribose + Adenine  (cytosol)
   Genes: ERR1022312.contigs.RAST.CDS.3712 and ERR1022312.contigs.RAST.CDS.3712

13. 5-Methylthioribose-1-Phosphate Isomerase, EC 5.3.1.23
   5-Methylthio-5-deoxy-D-ribose 1-phosphate <=> 5-Methylthio-5-deoxy-D-ribulose 1-phosphate  (cytosol)
   Genes: ERR1022312.contigs.RAST.CDS.1913

14. N-Carbamoylputrescine amidase, EC 3.5.1.53
   H2O + 2 H+ + N-Carbamoylputrescine => CO2 + Ammonium + Putrescine  (cytosol)
   Genes: ERR1022312.contigs.RAST.CDS.2557

15. L-ProlineNADP+ 5-oxidoreductase, EC 1.5.1.2
   NADP+ + L-proline <=> 1-Pyrroline-5-carboxylate + 2 H+ + NADPH  (cytosol)
   Genes: ERR1022312.contigs.RAST.CDS.1

16. L-ProlineNAD+ 5-Oxidoreductase, EC 1.5.1.2, 1.5.99.8
   NAD+ + L-proline => 1-Pyrroline-5-carboxylate + 2 H+ + NADH  (cytosol)
   Genes: ERR1022312.contigs.RAST.CDS.1

Subsystem: Arginine and proline metabolism